Organism: Solanum melongena
Source: EggplantCyc enzyme list, placed on PMN pathways by enzyme name (computationally predicted pathway/genome database)

Reaction steps:
1. uroporphyrinogen-III + 4 H+ => coproporphyrinogen III + 4 CO2 (EC 4.1.1.37)
   enzyme: uroporphyrinogen decarboxylase, encoded by SME2.5_02824.1_G00001.1, SME2.5_08250.1_G00002.1
2. coproporphyrinogen III + dioxygen + 2 H+ => protoporphyrinogen IX + 2 CO2 + 2 H2O (EC 1.3.3.3)
   enzyme: coproporphyrinogen III oxidase, encoded by SME2.5_05609.1_G00006.1, SME2.5_05609.1_G00007.1
3. protoporphyrinogen IX + 3 dioxygen => protoporphyrin IX + 3 hydrogen peroxide (EC 1.3.3.4)
   enzyme: protoporphyrinogen oxidase, encoded by SME2.5_00041.1_G00016.1, SME2.5_01936.1_G00013.1, SME2.5_10607.1_G00001.1
4. ATP + protoporphyrin IX + Mg2+ + H2O => 3 H+ + Mg-protoporphyrin + phosphate + ADP (EC 6.6.1.1)
   enzyme: magnesium chelatase, encoded by SME2.5_00044.1_G00030.1, SME2.5_02201.1_G00005.1, SME2.5_24492.1_G00002.1, SME2.5_01497.1_G00004.1
5. S-adenosyl-L-methionine + Mg-protoporphyrin => S-adenosyl-L-homocysteine + magnesium-protoporphyrin IX 13-monomethyl ester (EC 2.1.1.11)
   enzyme: S-adenosyl-L-methionine:Mg-protoporphyrin IX methyltransferase, encoded by SME2.5_00125.1_G00021.1
6. magnesium-protoporphyrin IX 13-monomethyl ester + dioxygen + NADPH + H+ => 131-hydroxy-magnesium-protoporphyrin IX 13-monomethyl ester + NADP+ + H2O (EC 1.14.13.81)
   enzyme: magnesium-protoporphyrin-IX 13-monomethyl ester,NADPH:oxygen monooxygenase, encoded by SME2.5_00085.1_G00024.1, SME2.5_16337.1_G00001.1
7. 131-hydroxy-magnesium-protoporphyrin IX 13-monomethyl ester + NADPH + H+ + dioxygen => 131-oxo-magnesium-protoporphyrin IX 13-monomethyl ester + NADP+ + 2 H2O (EC 1.14.13.81)
   enzyme: 131-hydroxy-magnesium-protoporphyrin IX 13-monomethyl ester 13-dehydrogenase, encoded by SME2.5_00085.1_G00024.1, SME2.5_16337.1_G00001.1
8. 131-oxo-magnesium-protoporphyrin IX 13-monomethyl ester + dioxygen + NADPH => 3,8-divinyl protochlorophyllide a + NADP+ + 2 H2O (EC 1.14.13.81)
   enzyme: 131-oxo-magnesium-protoporphyrin IX 13-monomethyl ester dehydrogenase, encoded by SME2.5_00085.1_G00024.1, SME2.5_16337.1_G00001.1
9. 3,8-divinyl protochlorophyllide a + NADPH + H+ + hν => NADP+ + 3,8-divinyl chlorophyllide a (EC 1.3.1.33)
   no enzyme is linked to this step in the database

Genes (14): SME2.5_02824.1_G00001.1, SME2.5_08250.1_G00002.1, SME2.5_05609.1_G00006.1, SME2.5_05609.1_G00007.1, SME2.5_00041.1_G00016.1, SME2.5_01936.1_G00013.1, SME2.5_10607.1_G00001.1, SME2.5_00044.1_G00030.1, SME2.5_02201.1_G00005.1, SME2.5_24492.1_G00002.1, SME2.5_01497.1_G00004.1, SME2.5_00125.1_G00021.1, SME2.5_00085.1_G00024.1, SME2.5_16337.1_G00001.1

Pathway name: 3,8-divinyl-chlorophyllide a biosynthesis I (aerobic, light-dependent)

Identifier: CHLOROPHYLL-SYN
Synonyms: light-dependent aerobic 3,8-divinyl-chlorophyllide a biosynthesis I; light-dependent aerobic chlorophyllide a biosynthesis I
Pathway class: Chlorophyllide a Biosynthesis
Linked pathways: chlorophyllide a -> chlorophyll a biosynthesis I; uroporphyrinogen-III -> tetrapyrrole biosynthesis I (from glutamate)
Evidence in the reference record: computational, experimental
References: PMID 1392602, 7889936, 20127142, 8616232

Summary (from the reference record of this pathway):
General Information: Chlorophyll is a green photosynthetic pigment found in photosynthetic plants, algae, and bacteria. Its name is derived from ancient Greek: chloros = green and phyllon = leaf. Chlorophyll absorbs mostly in the blue and, to a lesser extent, red portions of the electromagnetic spectrum, hence its intense green color. There are several variants of chlorophyll (for example, see chlorophyll cycle for the biosynthesis of chlorophyll b and bacteriochlorophyll a biosynthesis for the biosynthesis of bacteriochlorophyll a). T This pathway describes the formation of chlorophyllide a, an important intermediate in the biosynthesis of all chlorophylls. About This Pathway The biosynthetic pathway of chlorophylls begins with the condensation of eight molecules of 5-aminolevulinate (ALA, originating from L-glutamate) to uroporphyrinogen-III, the first cyclic tetrapyrrole (see tetrapyrrole biosynthesis I (from glutamate)). This compound is then sequentially converted to protoporphyrin IX, which is the branch-point intermediate to hemes and chlorophylls. The incorporation of Mg2+ into protoporphyrin IX occurs at the next step, resulting in the formation of Mg-protoporphyrin (MgP). A methyl transferase subsequently converts MgP into magnesium-protoporphyrin IX 13-monomethyl ester (MgPMME), which is the substrate for a cyclase reaction, involving molecular oxygen. The cyclase forms 3,8-divinyl protochlorophyllide a, an intermediate that contains a fifth ring (ring E), characteristic of all chlorophylls. Finally, a combined action by 3,8-divinyl protochlorophyllide a 8-vinyl-reductase (NADPH) and protochlorophyllide oxidoreductase results in the light-dependent formation of chlorophyllide a. This biosynthetic pathway, which occurs in all aerobic photosynthetic organisms, has been described through genetic analysis of bacterial mutants and in vitro reconstitution of individual reactions [PMID 9442890, 12242396, 14617630].
